Hydrogen sulfide biosynthesis in Spirosoma linguale DSM 74

Class: Sulfur metabolism. Proteins placed by automatic annotation (unreviewed entries).

Sub-pathway: sulfite from sulfate
Step 2 of 3: adenylyl-sulfate kinase (EC 2.7.1.25). Genes: Slin_5380 (D2QF03)
  adenosine 5'-phosphosulfate + ATP = 3'-phosphoadenylyl sulfate + ADP + H(+) [RHEA:24152]
